Organism: Streptomyces olivochromogenes. Proteins placed by automatic annotation (unreviewed entries).

Sub-pathway: L-seryl-tRNA(Sec) from L-serine and tRNA(Sec)
Step 1 of 1: serine--tRNA ligase (EC 6.1.1.11). Genes: serS (SO3561_05737, A0A250VJH0)
  tRNA(Ser) + L-serine + ATP = L-seryl-tRNA(Ser) + AMP + diphosphate + H(+) [RHEA:12292]
  tRNA(Sec) + L-serine + ATP = L-seryl-tRNA(Sec) + AMP + diphosphate + H(+) [RHEA:42580]

Pathway: selenocysteinyl-tRNA(Sec) biosynthesis (aminoacyl-trna biosynthesis) in Streptomyces olivochromogenes.
